Organism: Celerinatantimonas diazotrophica. Proteins placed by automatic annotation (unreviewed entries).

Member: cysteine desulfurase (EC 2.8.1.7). Genes: iscS (EV690_2318, A0A4R1JNW4)
  (sulfur carrier)-H + L-cysteine = (sulfur carrier)-SH + L-alanine [RHEA:43892]

Pathway: iron-sulfur cluster biosynthesis (cofactor biosynthesis) in Celerinatantimonas diazotrophica.
